# RNA biosynthesis > RNA polymerase II-dependent transcription > transcription co-activation > MEDIATOR complex > middle module > component MED31

Organism: Calamus simplicifolius
Source: MapMan bin assignment (PLAZA 5.0)

Genes assigned to this bin (1):
- CALSI_Maker00006499

Identifier: 15.3.4.4.2.6
Parent bin: RNA biosynthesis > RNA polymerase II-dependent transcription > transcription co-activation > MEDIATOR complex > middle module
